A KEGG organism pathway
Organism: Cyanistes caeruleus (blue tit) (Eukaryotes > Animals > Birds > Passeriformes)
Genes are placed on KEGG's reference pathway by orthology. The organism may not use every step.

[Interactions and regulation (reference wiring, genes placed by orthology)]
  Key: -> activation, -| inhibition, => induced expression, =| repressed expression, --- binding, -+- dissociation, ..> indirect effect, -/- lost interaction, ... state change.
  CDKN1A -| the complex of CDK6 + CCND1/CCND2/CCND3; CCNE2/CCNE1
  SFN -| the complex of CDK1 + CCNB2
  ATM -> CHEK2 (phosphorylation)
  ATR -> CHEK1 (phosphorylation)
  GADD45G -| the complex of CDK1 + CCNB2
  111930789 [TNFRSF10A_B]/111938818 [TNFRSF10A_B] ..> CASP8
  CASP8 -> CASP3
  BCL2L1 -| BAX
  BCL2 -| BAX
  SIAH1 ..> CYCS
  CYCS -> CASP9
  CASP9 -> CASP3
  BID ..> CYCS
  APAF1 -> CASP9
  MDM4 -> MDM2
  IGFBP3 -| IGF1

[Genes]
  PPM1D (111922126): protein phosphatase 1D [K10147; EC 3.1.3.16]
  GTSE1 (111923021): G2 and S phase-expressed protein 1 isoform X1 [K10129]
  IGFBP3 (111923695): insulin-like growth factor-binding protein 3 [K10138]
  SERPINB5 (111923855): serpin B5 [K10139]
  BCL2 (111923860): apoptosis regulator Bcl-2 [K02161]
  ATM (111924074): serine-protein kinase ATM isoform X1 [K04728; EC 2.7.11.1]
  CDK6 (111924218): cyclin-dependent kinase 6 isoform X1 [K02091; EC 2.7.11.22]
  CYCS (111924323): cytochrome c [K08738]
  RRM2B (111924489): ribonucleoside-diphosphate reductase subunit M2 B isoform X1 [K10808; EC 1.17.4.1]
  SESN3 (111924512): sestrin-3 isoform X1 [K10141]
  CCNE2 (111924530): G1/S-specific cyclin-E2 isoform X1 [K06626]
  RRM2 (111926052): ribonucleoside-diphosphate reductase subunit M2 [K10808; EC 1.17.4.1]
  PERP (111926792): p53 apoptosis effector related to PMP-22 [K10136]
  111926793: p53 apoptosis effector related to PMP-22-like [K10136]
  SESN1 (111927137): sestrin-1 isoform X1 [K10141]
  TP53I3 (111927439): quinone oxidoreductase PIG3 [K10133; EC 1.6.5.5]
  BID (111928077): BH3-interacting domain death agonist [K04726]
  RCHY1 (111928985): RING finger and CHY zinc finger domain-containing protein 1 [K10144; EC 2.3.2.27]
  111929370: sestrin-3-like isoform X1 [K10141]
  CCNG2 (111929449): cyclin-G2 [K10146]
  CCND2 (111930045): G1/S-specific cyclin-D2 [K10151]
  CD82 (111930145): CD82 antigen [K06509]
  DDB2 (111930172): LOW QUALITY PROTEIN: DNA damage-binding protein 2 [K10140]
  THBS1 (111930312): thrombospondin-1 [K16857]
  CCND1 (111930656): G1/S-specific cyclin-D1 [K04503]
  PIDD1 (111930732): p53-induced death domain-containing protein 1 [K10130]
  111930789: tumor necrosis factor receptor superfamily member 26-like isoform X1 [K04722]
  FAS (111930915): tumor necrosis factor receptor superfamily member 6 [K04390]
  AIFM2 (111931484): apoptosis-inducing factor 2 isoform X1 [K22745]
  CDK1 (111931551): cyclin-dependent kinase 1 isoform X1 [K02087; EC 2.7.11.22, 2.7.11.23]
  PTEN (111931632): phosphatidylinositol 3,4,5-trisphosphate 3-phosphatase and dual-specificity protein phosphatase PTEN [K01110; EC 3.1.3.16, 3.1.3.48, 3.1.3.67]
  CASP8 (111931990): caspase-8-like isoform X1 [K04398; EC 3.4.22.61]
  STEAP3 (111932284): metalloreductase STEAP3 [K10142; EC 1.16.1.-]
  COP1 (111932581): E3 ubiquitin-protein ligase RFWD2 isoform X1 [K10143; EC 2.3.2.27]
  MDM2 (111932718): E3 ubiquitin-protein ligase Mdm2 isoform X1 [K06643; EC 2.3.2.27]
  ZMAT3 (111933350): zinc finger matrin-type protein 3 [K10137]
  ATR (111933508): serine/threonine-protein kinase ATR isoform X1 [K06640; EC 2.7.11.1]
  APAF1 (111933973): apoptotic protease-activating factor 1 isoform X1 [K02084]
  CCNB2 (111934176): G2/mitotic-specific cyclin-B2 isoform X1 [K21770]
  SIAH1 (111934633): E3 ubiquitin-protein ligase SIAH1 isoform X1 [K04506; EC 2.3.2.27]
  CCNE1 (111934658): G1/S-specific cyclin-E1 [K06626]
  SHISA5 (111935332): protein shisa-5 [K10135]
  CCNG1 (111935751): cyclin-G1 [K10145]
  IGF1 (111936136): insulin-like growth factor I [K05459]
  TSC2 (111936184): tuberin isoform X1 [K07207]
  CHEK2 (111936476): serine/threonine-protein kinase Chk2 isoform X1 [K06641; EC 2.7.11.1]
  BCL2L1 (111938137): bcl-2-like protein 1 [K04570]
  CASP9 (111938513): caspase-9 [K04399; EC 3.4.22.62]
  TP73 (111938600): tumor protein p73 [K10148]
  111938818: tumor necrosis factor receptor superfamily member 10A-like [K04722]
  SFN (111939082): 14-3-3 protein sigma [K06644]
  CHEK1 (111939252): serine/threonine-protein kinase Chk1 [K02216; EC 2.7.11.1]
  EI24 (111939368): etoposide-induced protein 2.4 homolog [K10134]
  MDM4 (111939687): protein Mdm4 [K10127]
  CCND3 (111939904): G1/S-specific cyclin-D3 [K10152]
  GADD45G (111941727): growth arrest and DNA damage-inducible protein GADD45 gamma [K04402]
  SESN2 (111942919): sestrin-2 isoform X1 [K20394]
  BAX (111943854): apoptosis regulator BAX [K02159]
  GORAB (111944570): RAB6-interacting golgin-like [K19748]
  CDKN1A (111944648): cyclin-dependent kinase inhibitor 1 [K06625]
  CASP3 (111945572): caspase-3 [K02187; EC 3.4.22.56]

Name of this pathway: p53 signaling pathway - Cyanistes caeruleus (blue tit)
KEGG pathway ccae04115
Class: Cellular Processes > Cell growth and death

p53 activation is induced by a number of stress signals, including DNA damage, oxidative stress and activated oncogenes. The p53 protein is employed as a transcriptional activator of p53-regulated genes. This results in three major outputs; cell cycle arrest, cellular senescence or apoptosis. Other p53-regulated gene functions communicate with adjacent cells, repair the damaged DNA or set up positive and negative feedback loops that enhance or attenuate the functions of the p53 protein and integrate these stress responses with other signal transduction pathways.

[Related pathways]
  Cell cycle; Apoptosis; Cellular senescence
